One subsystem of 570374.3 (emmamglass/ProbioticsAndWomensHealth), a genome-scale metabolic model of Corynebacterium sanguinis: 8 reactions and 11 genes.
The model file names no subsystems; reactions are grouped by the subsystem or pathway that their identifiers have in BiGG, VMH, KEGG or MetaCyc, so a group may be only a fragment of its pathway.
The model names genes by KEGG entries, such as kfl:Kfla_2495. These are probably homologs, not this organism's own genes.

1. 4-epimerase, EC 5.1.3.2
   UDP-glucose <-> UDP-galactose  (cytosol)
   Genes: kfl:Kfla_2495 or csan:E3227_01710 or hae:halTADL_2404 or csan:E3227_08520 or csan:E3227_02710

2. UDPglucose:alpha-D-galactose-1-phosphate uridylyltransferase, EC 2.7.7.12
   D-Galactose 1-phosphate + UDP-glucose <-> UDP-galactose + Glucose-1-phosphate  (cytosol)
   Genes: pir:VN12_13410

3. UDP-D-galactopyranose furanomutase, EC 5.4.99.9
   UDP-galactose <-> UDP-D-galacto-1,4-furanose  (cytosol)
   Genes: csan:E3227_04775

4. ATP:D-tagatose-6-phosphate 1-phosphotransferase, EC 2.7.1.11, 2.7.1.144, 2.7.1.56
   D-Tagatose 6-phosphate + ATP <-> D-Tagatose 1,6-biphosphate + ADP + H+  (cytosol)
   Genes: csan:E3227_10260

5. Sucrose Alpha-Glucohydrolase, EC 3.2.1.10, 3.2.1.20, 3.2.1.26
   H2O + Sucrose <-> D-Fructose + ALPHA-D-GLUCOSE  (cytosol)
   Genes: dco:SAMEA4475696_1400 or csan:E3227_10735

6. Stachyose Fructohydrolase, EC 3.2.1.26
   Stachyose + H2O <-> Manninotriose + D-Fructose  (cytosol)
   Genes: csan:E3227_10735

7. Raffinose Fructohydrolase, EC 3.2.1.26
   Melitose + H2O <-> Melibiose + D-Fructose  (cytosol)
   Genes: csan:E3227_10735

8. ATP:D-galactose 1-phosphotransferase, EC 2.7.1.6
   Galactose + ATP <-> ADP + H+ + D-Galactose 1-phosphate  (cytosol)
   Genes: csan:E3227_07255

Subsystem: Galactose metabolism